Organism: Sus scrofa
Source: Rat Genome Database Pathway Ontology annotations
Evidence codes: ISO sequence orthology

Genes annotated directly: ISO from SMPDB (23):
- ENPP7 (ectonucleotide pyrophosphatase/phosphodiesterase 7)
- B4GALT6 (beta-1,4-galactosyltransferase 6)
- SGMS1 (sphingomyelin synthase 1)
- UGCG (UDP-glucose ceramide glucosyltransferase)
- SPTLC1 (serine palmitoyltransferase long chain base subunit 1)
- SGPL1 (sphingosine-1-phosphate lyase 1)
- ACER3 (alkaline ceramidase 3)
- GBA1 (glucosylceramidase beta 1)
- NEU3 (neuraminidase 3)
- KDSR (3-ketodihydrosphingosine reductase)
- GLA (galactosidase alpha)
- ACER1 (alkaline ceramidase 1)
- PLPP1 (phospholipid phosphatase 1)
- ARSA (arylsulfatase A)
- DEGS2 (delta 4-desaturase, sphingolipid 2)
- SPHK2 (sphingosine kinase 2)
- CERK (ceramide kinase)
- UGT8 (UDP glycosyltransferase 8)
- GLB1 (galactosidase beta 1)
- SGPP2 (sphingosine-1-phosphate phosphatase 2)
- SPTLC2 (serine palmitoyltransferase long chain base subunit 2)
- GALC (galactosylceramidase)
- GAL3ST1 (galactose-3-O-sulfotransferase 1)

Pathway: Gaucher's disease pathway
Gaucher's disease is caused by defective sphingolipid metabolism and accumulation of glucosylceramide in the brain and other tissues.
Identifier: PW:0001454
Synonyms: acid beta-glucosidase deficiency pathway; Gaucher disease pathway; glocucerebrosidase deficiency pathway; glucosylceramide beta-glucosidase deficiency pathway; kerasin thesaurismosis pathway; lipoid histiocytosis (kerasin type) pathway
Parent terms: is a sphingolipidosis pathway
